Phenylacetate degradation in Sphaerotilus mobilis

Class: Aromatic compound metabolism. Proteins placed by automatic annotation (unreviewed entries).

Member: phenylacetate--CoA ligase (EC 6.2.1.30). Genes: EV685_0198 (A0A4Q7LTC2)
  2-phenylacetate + ATP + CoA = phenylacetyl-CoA + AMP + diphosphate [RHEA:20956]
